Pathway: O-Antigen nucleotide sugar biosynthesis - Paenilisteria newyorkensis
KEGG pathway lnw00541
Organism: Paenilisteria newyorkensis (Prokaryotes > Bacteria > Bacilli > Paenilisteria)
Derived from the reference map by orthology, which does not show that the pathway is active here.
Class: Metabolism > Glycan biosynthesis and metabolism

[UDP-ManNAcA biosynthesis, UDP-GlcNAc => UDP-ManNAcA (module M01014, complete in this genome)]
Step 1: UDP-N-acetyl-alpha-D-glucosamine <=> UDP-N-acetyl-D-mannosamine (R00420, EC 5.1.3.14). Catalysed by UDP-N-acetylglucosamine 2-epimerase (non-hydrolysing): wecB (OTR81_02390).
Step 2: UDP-N-acetyl-D-mannosamine => UDP-N-acetyl-D-mannosaminouronate. UDP-N-acetyl-D-mannosamine + 2 NAD+ + H2O <=> UDP-N-acetyl-D-mannosaminouronate + 2 NADH + 2 H+ (R03317, EC 1.1.1.336). Catalysed by UDP-N-acetyl-D-mannosaminuronic acid dehydrogenase: OTR81_04185, OTR81_05610, OTR81_06550, OTR81_06690, OTR81_08895.

[UDP-GalNAcA biosynthesis, UDP-GlcNAc => UDP-GalNAcA (module M01036, partly present)]
Step 1: UDP-N-acetyl-alpha-D-glucosamine => UDP-N-acetyl-2-amino-2-deoxy-D-glucuronate. UDP-N-acetyl-alpha-D-glucosamine + 2 NAD+ + H2O <=> UDP-N-acetyl-2-amino-2-deoxy-D-glucuronate + 2 NADH + 2 H+ (R00421, EC 1.1.1.136). Catalysed by UDP-N-acetyl-D-glucosamine/UDP-N-acetyl-D-galactosamine dehydrogenase: OTR81_07850; UDP-N-acetyl-D-glucosamine dehydrogenase: OTR81_05080, OTR81_06440, OTR81_06575, OTR81_06895, OTR81_09105, OTR81_09315, OTR81_11325.
Step 2: UDP-N-acetyl-2-amino-2-deoxy-D-glucuronate <=> UDP-N-acetyl-D-galactosaminuronic acid. Reaction R08706. No gene is listed for this step.
Step 3: From the substrate of step 1: UDP-N-acetyl-alpha-D-glucosamine => UDP-N-acetyl-D-galactosamine. Reaction R00418. No gene is listed for this step.
Step 4: UDP-N-acetyl-D-galactosamine => UDP-N-acetyl-D-galactosaminuronic acid. UDP-N-acetyl-D-galactosamine + 2 NAD+ + H2O <=> UDP-N-acetyl-D-galactosaminuronic acid + 2 NADH + 2 H+ (R06894, EC 1.1.1.-). Catalysed by UDP-N-acetyl-D-glucosamine/UDP-N-acetyl-D-galactosamine dehydrogenase: OTR81_07850.

[Further reactions]
* UDP-N-acetyl-alpha-D-glucosamine => UDP-2-acetamido-4-dehydro-2,6-dideoxyglucose. UDP-N-acetyl-alpha-D-glucosamine <=> UDP-2-acetamido-4-dehydro-2,6-dideoxyglucose + H2O (R10266, EC 4.2.1.135). Catalysed by UDP-N-acetylglucosamine 4,6-dehydratase: OTR81_06435, OTR81_06580, OTR81_07840.
* UDP-glucose => UDP-glucuronate. UDP-glucose + H2O + 2 NAD+ <=> UDP-glucuronate + 2 NADH + 2 H+ (R00286, EC 1.1.1.22). Catalysed by UDPglucose 6-dehydrogenase: OTR81_04385, OTR81_07615, OTR81_08930.
* D-Glucose 1-phosphate <=> UDP-glucose. UTP + D-Glucose 1-phosphate <=> Diphosphate + UDP-glucose (R00289, EC 2.7.7.9). Catalysed by UTP--glucose-1-phosphate uridylyltransferase: galU (OTR81_10210).
* N-Acetyl-alpha-D-glucosamine 1-phosphate => UDP-N-acetyl-alpha-D-glucosamine. UTP + N-Acetyl-alpha-D-glucosamine 1-phosphate <=> Diphosphate + UDP-N-acetyl-alpha-D-glucosamine (R00416, EC 2.7.7.23). Catalysed by bifunctional UDP-N-acetylglucosamine pyrophosphorylase / glucosamine-1-phosphate N-acetyltransferase: glmU (OTR81_07090).

[Modules complete in this genome]
* UDP-ManNAcA biosynthesis, UDP-GlcNAc => UDP-ManNAcA (M01014)
